L-isoleucine biosynthesis in Microbulbifer marinus

Class: Amino-acid biosynthesis. Proteins placed by automatic annotation (unreviewed entries).

Sub-pathway: 2-oxobutanoate from L-threonine
Step 1 of 1: threonine ammonia-lyase (EC 4.3.1.19). Genes: ilvA (SAMN05216562_1748, A0A1H3YHX6)
  L-threonine = 2-oxobutanoate + NH4(+) [RHEA:22108]

Sub-pathway: L-isoleucine from 2-oxobutanoate
Step 1 of 4: acetolactate synthase (EC 2.2.1.6). Genes: SAMN05216562_3275 (A0A1H4BHJ3), SAMN05216562_3274 (A0A1H4BHN8)
  2 pyruvate + H(+) = (2S)-2-acetolactate + CO2 [RHEA:25249]
Step 2 of 4: ketol-acid reductoisomerase (NADP(+)) (EC 1.1.1.86); ketol-acid reductoisomerase [NAD(P)(+)] (EC 1.1.1.383). Genes: ilvC (SAMN05216562_3273, A0A1H4BII1)
  (2R)-2,3-dihydroxy-3-methylbutanoate + NADP(+) = (2S)-2-acetolactate + NADPH + H(+) [RHEA:22068]
  (2R,3R)-2,3-dihydroxy-3-methylpentanoate + NADP(+) = (S)-2-ethyl-2-hydroxy-3-oxobutanoate + NADPH + H(+) [RHEA:13493]
Step 3 of 4: dihydroxy-acid dehydratase (EC 4.2.1.9). Genes: ilvD (SAMN05216562_1715, A0A1H3YEI3)
  (2R)-2,3-dihydroxy-3-methylbutanoate = 3-methyl-2-oxobutanoate + H2O [RHEA:24809]
  (2R,3R)-2,3-dihydroxy-3-methylpentanoate = (S)-3-methyl-2-oxopentanoate + H2O [RHEA:27694]
Step 4 of 4: branched-chain-amino-acid transaminase (EC 2.6.1.42). Genes: ilvE (SAMN05216562_1705, A0A1H3YFP0), SAMN05216562_2878 (A0A1H4AMR8)
  L-leucine + 2-oxoglutarate = 4-methyl-2-oxopentanoate + L-glutamate [RHEA:18321]
  L-valine + 2-oxoglutarate = 3-methyl-2-oxobutanoate + L-glutamate [RHEA:24813]
  L-isoleucine + 2-oxoglutarate = (S)-3-methyl-2-oxopentanoate + L-glutamate [RHEA:24801]
